Pathway: Penicillin and cephalosporin biosynthesis - Aneurinibacillus thermoaerophilus
KEGG pathway athe00311
Organism: Aneurinibacillus thermoaerophilus (Prokaryotes > Bacteria > Bacilli > Aneurinibacillus)
Derived from the reference map by orthology, which does not show that the pathway is active here.
Class: Metabolism > Biosynthesis of other secondary metabolites

[Reactions]
Penicillin => Penicilloic acid. Penicillin + H2O <=> Penicilloic acid (R06363, EC 3.5.2.6). Catalysed by beta-lactamase class A: K3F53_10385.
